UDP-alpha-D-xylose biosynthesis in Geobacter anodireducens

Class: Nucleotide-sugar biosynthesis. Proteins placed by automatic annotation (unreviewed entries).

Other members. Genes: SE37_05580 (A0A0C1TS32)
